KBase model GCF_000970265.1: Oxidative Phosphorylation
Organism: Methanosarcina lacustris Z-7289
4 reactions and 6 genes.
The model file names no subsystems; reactions are grouped by the subsystem or pathway that their identifiers have in BiGG, VMH, KEGG or MetaCyc, so a group may be only a fragment of its pathway.

1. hydrogenase (ubiquinone-8: 2 protons) (rxn10118_c0), EC 1.18.99.1
   2 H+ [cytosol] + H2 [cytosol] + Ubiquinone-8 [cytosol] → 2 H+ [extracellular space] + Ubiquinol-8 [cytosol]
   Genes: MSLAZ_RS15950 and MSLAZ_RS15955 and MSLAZ_RS15930

2. succinate dehyrdogenase (rxn10126_c0)
   FADH2 + Ubiquinone-8 → FAD + H+ + Ubiquinol-8  (cytosol)
   Genes: MSLAZ_RS09225 and MSLAZ_RS09230

3. NADH dehydrogenase (menaquinone-8 & 0 protons) (rxn08971_c0), EC 1.6.5.3
   NADH + H+ + Menaquinone 8 → NAD + Menaquinol 8  (cytosol)
   Genes: MSLAZ_RS14195

4. quinone reductase (rxn08976_c0), EC 1.6.5.2, 1.6.5.3
   NADH + H+ + 2-Demethylmenaquinone 8 → NAD + 2-Demethylmenaquinol 8  (cytosol)
   Genes: MSLAZ_RS14195

Genes: MSLAZ_RS15950, MSLAZ_RS15955, MSLAZ_RS15930, MSLAZ_RS09225, MSLAZ_RS09230, MSLAZ_RS14195